Pathway: Pentose phosphate pathway - Metamycoplasma orale
KEGG pathway mob00030
Organism: Metamycoplasma orale (Prokaryotes > Bacteria > Mycoplasmatota > Metamycoplasma)
Derived from the reference map by orthology, which does not show that the pathway is active here.
Only part of this genome's gene assignments is listed here.
Class: Metabolism > Carbohydrate metabolism

## Pentose phosphate pathway (Pentose phosphate cycle) (module M00004, partly present)
1. beta-D-Glucose 6-phosphate => D-Glucono-1,5-lactone 6-phosphate. Reaction R02736 or R10907.
2. D-Glucono-1,5-lactone 6-phosphate => 6-Phospho-D-gluconate. Reaction R02035.
3. 6-Phospho-D-gluconate => D-Ribulose 5-phosphate. Reaction R01528 or R10221.
4. D-Ribulose 5-phosphate <=> D-Xylulose 5-phosphate (R01529, EC 5.1.3.1). Catalysed by ribulose-phosphate 3-epimerase: rpe (NCTC10112_00452).
5. From the product of step 3: D-Ribulose 5-phosphate <=> D-Ribose 5-phosphate. D-Ribose 5-phosphate <=> D-Ribulose 5-phosphate (R01056, EC 5.3.1.6). Catalysed by ribose 5-phosphate isomerase B: rpiB (NCTC10112_00508).
6. D-Ribose 5-phosphate + D-Xylulose 5-phosphate <=> Sedoheptulose 7-phosphate + D-Glyceraldehyde 3-phosphate. Sedoheptulose 7-phosphate + D-Glyceraldehyde 3-phosphate <=> D-Ribose 5-phosphate + D-Xylulose 5-phosphate (R01641, EC 2.2.1.1). Catalysed by transketolase: tkt_1 (NCTC10112_00278).
7. Sedoheptulose 7-phosphate + D-Glyceraldehyde 3-phosphate <=> D-Erythrose 4-phosphate + D-Fructose 6-phosphate. Reaction R08575.
8. D-Erythrose 4-phosphate + D-Xylulose 5-phosphate <=> D-Fructose 6-phosphate + D-Glyceraldehyde 3-phosphate. D-Fructose 6-phosphate + D-Glyceraldehyde 3-phosphate <=> D-Erythrose 4-phosphate + D-Xylulose 5-phosphate (R01067, EC 2.2.1.1). Catalysed by transketolase: tkt_1.
9. D-Fructose 6-phosphate <=> alpha-D-Glucose 6-phosphate. alpha-D-Glucose 6-phosphate <=> D-Fructose 6-phosphate (R13199, EC 5.3.1.9). Catalysed by glucose-6-phosphate isomerase: pgi (NCTC10112_00461).
10. alpha-D-Glucose 6-phosphate <=> beta-D-Glucose 6-phosphate (R02739, EC 5.3.1.9). Catalysed by glucose-6-phosphate isomerase: pgi.

## Further reactions
D-Fructose 1,6-bisphosphate <=> D-Glyceraldehyde 3-phosphate. D-Fructose 1,6-bisphosphate <=> Glycerone phosphate + D-Glyceraldehyde 3-phosphate (R01068, EC 4.1.2.13). Catalysed by fructose-bisphosphate aldolase, class II: fba (NCTC10112_00379).
D-Ribose 5-phosphate <=> 5-Phospho-alpha-D-ribose 1-diphosphate. ATP + D-Ribose 5-phosphate <=> AMP + 5-Phospho-alpha-D-ribose 1-diphosphate (R01049, EC 2.7.6.1). Catalysed by ribose-phosphate pyrophosphokinase: prsA (NCTC10112_00513).
D-Xylulose 5-phosphate => D-Glyceraldehyde 3-phosphate. D-Xylulose 5-phosphate + Orthophosphate <=> Acetyl phosphate + D-Glyceraldehyde 3-phosphate + H2O (R01621, EC 4.1.2.9). Catalysed by xylulose-5-phosphate/fructose-6-phosphate phosphoketolase: xpkA (NCTC10112_00202).
alpha-D-Glucose 6-phosphate <=> beta-D-Fructose 6-phosphate (R02740, EC 5.3.1.9). Catalysed by glucose-6-phosphate isomerase: pgi.
alpha-D-Ribose 1-phosphate <=> D-Ribose 5-phosphate (R01057, EC 5.4.2.2, 5.4.2.7). Catalysed by phosphoglucomutase: NCTC10112_00573; phosphopentomutase: deoB (NCTC10112_00584).
2-Deoxy-D-ribose 1-phosphate <=> 2-Deoxy-D-ribose 5-phosphate (R02749, EC 5.4.2.7). Catalysed by phosphopentomutase: deoB.
2-Deoxy-D-ribose 5-phosphate <=> D-Glyceraldehyde 3-phosphate. 2-Deoxy-D-ribose 5-phosphate <=> D-Glyceraldehyde 3-phosphate + Acetaldehyde (R01066, EC 4.1.2.4). Catalysed by deoxyribose-phosphate aldolase: deoC (NCTC10112_00112).

## Modules complete in this genome
PRPP biosynthesis, ribose-5P => PRPP (M00005)
